Hydrogen sulfide biosynthesis in Nakaseomyces glabratus CBS 138

Class: Sulfur metabolism. Proteins placed by automatic annotation (unreviewed entries).

Sub-pathway: sulfite from sulfate
Step 2 of 3: adenylyl-sulfate kinase (EC 2.7.1.25). Genes: CAGL0L02321g (Q6FLM3)
  adenosine 5'-phosphosulfate + ATP = 3'-phosphoadenylyl sulfate + ADP + H(+) [RHEA:24152]
